Organism: Paenirhizobium naphthalenivorans. Proteins placed by automatic annotation (unreviewed entries).

Member: enoyl-[acyl-carrier-protein] reductase (NADH) (EC 1.3.1.9). Genes: RNA01_10850 (A0A512HFB6), RNA01_22570 (A0A512HIP9), RNA01_24200 (A0A512HJ58)
  a 2,3-saturated acyl-[ACP] + NAD(+) = a (2E)-enoyl-[ACP] + NADH + H(+) [RHEA:10240]
Member: beta-ketoacyl-[acyl-carrier-protein] synthase III (EC 2.3.1.180). Genes: fabH (RNA01_15510, A0A512HGN3)
  malonyl-[ACP] + acetyl-CoA + H(+) = 3-oxobutanoyl-[ACP] + CO2 + CoA [RHEA:12080]
Member: 3-hydroxyacyl-[acyl-carrier-protein] dehydratase (EC 4.2.1.59); trans-2-decenoyl-[acyl-carrier-protein] isomerase (EC 5.3.3.14). Genes: fabA (RNA01_22550, A0A512HIQ3)
  a (3R)-hydroxyacyl-[ACP] = a (2E)-enoyl-[ACP] + H2O [RHEA:13097]
  (3R)-hydroxydecanoyl-[ACP] = (2E)-decenoyl-[ACP] + H2O [RHEA:41860]
  (2E)-decenoyl-[ACP] = (3Z)-decenoyl-[ACP] [RHEA:23568]
Member: 3-oxoacyl-[acyl-carrier-protein] reductase (EC 1.1.1.100). Genes: fabG_2 (RNA01_14690, A0A512HGG4)
  a (3R)-hydroxyacyl-[ACP] + NADP(+) = a 3-oxoacyl-[ACP] + NADPH + H(+) [RHEA:17397]
Member: beta-ketoacyl-[acyl-carrier-protein] synthase I (EC 2.3.1.41); beta-ketoacyl-[acyl-carrier-protein] synthase II (EC 2.3.1.179). Genes: fabF_1 (RNA01_14710, A0A512HGF4)
  a fatty acyl-[ACP] + malonyl-[ACP] + H(+) = a 3-oxoacyl-[ACP] + holo-[ACP] + CO2 [RHEA:22836]
  (9Z)-hexadecenoyl-[ACP] + malonyl-[ACP] + H(+) = 3-oxo-(11Z)-octadecenoyl-[ACP] + holo-[ACP] + CO2 [RHEA:55040]
Other members. Genes: acpP (RNA01_14700, A0A376AVF9), accC2 (RNA01_05160, A0A512HDQ3), accB (RNA01_33720, A0A512HM15), RNA01_39700 (A0A512HNK8)

Pathway: fatty acid biosynthesis (lipid metabolism) in Paenirhizobium naphthalenivorans.
